Pathway: C5-Branched dibasic acid metabolism - Beijerinckiaceae bacterium RH AL1
KEGG pathway bbar00660
Organism: Beijerinckiaceae bacterium RH AL1 (Prokaryotes > Bacteria > Alphaproteobacteria > unclassified Beijerinckiaceae)
Genes are placed on KEGG's reference pathway by orthology. The organism may not use every step.
Class: Metabolism > Carbohydrate metabolism

Isoleucine biosynthesis, pyruvate => 2-oxobutanoate (module M00535, partly present):
1) Pyruvate => (R)-2-Methylmalate. Reaction R07399. No gene is listed for this step.
2) (R)-2-Methylmalate <=> 2-Methylmaleate. (R)-2-Methylmalate <=> 2-Methylmaleate + H2O (R03896, EC 4.2.1.35). Catalysed by 3-isopropylmalate/(R)-2-methylmalate dehydratase large subunit: leuC (RHAL1_03436); 3-isopropylmalate/(R)-2-methylmalate dehydratase small subunit: leuD (RHAL1_00069).
3) 2-Methylmaleate <=> D-erythro-3-Methylmalate. 2-Methylmaleate + H2O <=> D-erythro-3-Methylmalate (R03898, EC 4.2.1.35). Catalysed by 3-isopropylmalate/(R)-2-methylmalate dehydratase large subunit: leuC; 3-isopropylmalate/(R)-2-methylmalate dehydratase small subunit: leuD.
4) D-erythro-3-Methylmalate <=> 2-Oxobutanoate. 2-Oxobutanoate + CO2 + NADH + H+ <=> D-erythro-3-Methylmalate + NAD+ (R00994, EC 1.1.1.85). Catalysed by 3-isopropylmalate dehydrogenase: leuB (RHAL1_02175).

Further reactions:
- Pyruvate => (S)-2-Acetolactate. (S)-2-Acetolactate + CO2 <=> 2 Pyruvate (R00226, EC 2.2.1.6). Catalysed by acetolactate synthase I/II/III large subunit: RHAL1_00821, RHAL1_01954, ilvI (RHAL1_02152), RHAL1_03104; acetolactate synthase I/III small subunit: ilvH (RHAL1_02153).
- Propanoyl-CoA + Glyoxylate <=> L-erythro-3-Methylmalyl-CoA (R00934, EC 4.1.3.24). Catalysed by malyl-CoA/(S)-citramalyl-CoA lyase: mcl_2 (RHAL1_03825).
- Itaconate <=> Itaconyl-CoA. ATP + Itaconate + CoA <=> ADP + Orthophosphate + Itaconyl-CoA (R02404, EC 6.2.1.5). Catalysed by succinyl-CoA synthetase alpha subunit: sucD_1 (RHAL1_00177); succinyl-CoA synthetase beta subunit: sucC_1 (RHAL1_02359).
- (3S)-Citramalyl-CoA <=> Pyruvate. (3S)-Citramalyl-CoA <=> Acetyl-CoA + Pyruvate (R00237, EC 4.1.3.25). Catalysed by malyl-CoA/(S)-citramalyl-CoA lyase: mcl_2.
